TRNA-queuosine biosynthesis in Enhydrobacter aerosaccus

Class: tRNA modification. Proteins placed by automatic annotation (unreviewed entries).

Member: preQ1 synthase (EC 1.7.1.13). Genes: queF (SAMN02745126_05108, A0A1T4SU01)
  7-aminomethyl-7-carbaguanine + 2 NADP(+) = 7-cyano-7-carbaguanine + 2 NADPH + 3 H(+) [RHEA:13409]
Member: tRNA-guanosine(34) preQ1 transglycosylase (EC 2.4.2.29). Genes: tgt (SAMN02745126_04372, A0A1T4S7A9)
  7-aminomethyl-7-carbaguanine + guanosine(34) in tRNA = 7-aminomethyl-7-carbaguanosine(34) in tRNA + guanine [RHEA:24104]
Member: S-adenosylmethionine:tRNA ribosyltransferase-isomerase (EC 2.4.99.17). Genes: queA (SAMN02745126_04373, A0A1T4S8E3)
  7-aminomethyl-7-carbaguanosine(34) in tRNA + S-adenosyl-L-methionine = epoxyqueuosine(34) in tRNA + adenine + L-methionine + 2 H(+) [RHEA:32155]
Member: epoxyqueuosine reductase (EC 1.17.99.6). Genes: queG (SAMN02745126_05109, A0A1T4STY2)
  epoxyqueuosine(34) in tRNA + AH2 = queuosine(34) in tRNA + A + H2O [RHEA:32159]
